One subsystem of EMBL GEMs Thioclava indica DT23 4, a genome-scale metabolic model of Thioclava indica DT23 4: 4 reactions and 2 genes.
The model file names no subsystems; reactions are grouped by the subsystem or pathway that their identifiers have in BiGG, VMH, KEGG or MetaCyc, so a group may be only a fragment of its pathway.

- Betaine aldehyde + H2O + NAD+ -> Glycine betaine + 2 H+ + NADH in the cytosol. Betaine-aldehyde dehydrogenase (EC 1.2.1.8), encoded by WP_038127586.1 or WP_051697257.1.
- Glycine betaine + L-Homocysteine -> L-Methionine + N,N-Dimethylglycine in the cytosol. Betaine-homocysteine S-methyltransferase (EC 2.1.1.5), no gene assigned.
- FAD + H2O + N,N-Dimethylglycine <-> FADH2 + Formaldehyde + Sarcosine in the cytosol. DMGDH, no gene assigned.
- Glycine + H+ + Lipoylprotein -> CO2 + S Aminomethyldihydrolipoylprotein in the cytosol. Glycine-cleavage complex (EC 1.4.4.2), no gene assigned.

Subsystem: Glycine, serine and threonine metabolism